TRNA-queuosine biosynthesis in Sphingomonas guangdongensis

Class: tRNA modification. Proteins placed by automatic annotation (unreviewed entries).

Member: preQ1 synthase (EC 1.7.1.13). Genes: queF (SAMN06297144_0718, A0A285QI70)
  7-aminomethyl-7-carbaguanine + 2 NADP(+) = 7-cyano-7-carbaguanine + 2 NADPH + 3 H(+) [RHEA:13409]
Member: tRNA-guanosine(34) preQ1 transglycosylase (EC 2.4.2.29). Genes: tgt (SAMN06297144_3332, A0A285R749)
  7-aminomethyl-7-carbaguanine + guanosine(34) in tRNA = 7-aminomethyl-7-carbaguanosine(34) in tRNA + guanine [RHEA:24104]
Member: S-adenosylmethionine:tRNA ribosyltransferase-isomerase (EC 2.4.99.17). Genes: queA (SAMN06297144_3324, A0A285R383)
  7-aminomethyl-7-carbaguanosine(34) in tRNA + S-adenosyl-L-methionine = epoxyqueuosine(34) in tRNA + adenine + L-methionine + 2 H(+) [RHEA:32155]
Member: epoxyqueuosine reductase (EC 1.17.99.6). Genes: queH (SAMN06297144_2815, A0A285R1T9)
  epoxyqueuosine(34) in tRNA + AH2 = queuosine(34) in tRNA + A + H2O [RHEA:32159]
